Organism: Beta vulgaris
Source: MapMan bin assignment (PLAZA 5.0)

Genes assigned to this bin (2):
- EL10Ac6g14922
- EL10Ac1g01799

MapMan bin: Solute transport > porins > outer membrane porin (OEP24)
Identifier: 24.4.4
Parent bin: Solute transport > porins
